Sec pathway in Paraprevotella xylaniphila YIT 11841

Genome GCF_900683745.1 (Bacteroidota); 7 of 9 orthologous groups present.

- SecA, Preprotein translocase subunit SecA (COG0653): E0E47_RS16395 (WP_008627007.1, 1098 aa)
- SecE, Preprotein translocase subunit SecE (COG0690): E0E47_RS09530 (WP_008623176.1, 63 aa)
- SecG, Protein translocase subunit SecG (COG1314): E0E47_RS16615 (WP_008627111.1, 123 aa)
- SecY, Preprotein translocase subunit SecY (COG0201): E0E47_RS09315 (WP_008623106.1, 447 aa)
- Srp, Signal recognition particle GTPase Srp/Ffh (COG0541): E0E47_RS00250 (WP_130892527.1, 451 aa)
- FtsY, Signal recognition particle GTPase FtsY (COG0552): E0E47_RS02480 (WP_008624022.1, 318 aa)
- YidC, Membrane protein insertase Oxa1/YidC/SpoIIIJ (COG0706): E0E47_RS01255 (WP_130892649.1, 629 aa)
Not found in this genome: SecB (COG1952), Oxa1 (COG1422)
